# Protein homeostasis > ubiquitin-proteasome system > ubiquitin-fold protein conjugation > UFM conjugation > UFM-activating E1 protein

Organism: Schrenkiella parvula
Source: MapMan bin assignment (PLAZA 5.0)

Genes assigned to this bin (1):
- Sp1g04220

Identifier: 19.2.2.6.2
Parent bin: Protein homeostasis > ubiquitin-proteasome system > ubiquitin-fold protein conjugation > UFM conjugation
